A KEGG organism pathway
Organism: Rhodoluna sp. KAS3 (Prokaryotes > Bacteria > Actinomycetota > Rhodoluna)
The steps and any description are KEGG's general ones. This genome's genes are matched to them by orthology.
Only part of this genome's gene assignments is listed here.

Interactions and regulation (reference wiring, genes placed by orthology)
- Key: -> activation, -| inhibition, => induced expression, =| repressed expression, --- binding, -+- dissociation, ..> indirect effect, -/- lost interaction, ... state change.
- Orthophosphate is linked to RKAS3_10020 [senX3] (relation type not given)

Genes
- cydA (RKAS3_07440): cytochrome bd ubiquinol oxidase subunit I [K00425; EC 7.1.1.7]
- cydB (RKAS3_07430): cytochrome bd ubiquinol oxidase subunit II [K00426; EC 7.1.1.7]
- yhfS (RKAS3_00540): putative acetyl-CoA C-acetyltransferase YhfS [K00626; EC 2.3.1.9]
- RKAS3_06830: glutamine synthetase [K01915; EC 6.3.1.2]
- RKAS3_06850: type I glutamate--ammonia ligase [K01915; EC 6.3.1.2]
- RKAS3_00010: hypothetical protein [K02313]
- RKAS3_00430: hypothetical protein [K07260; EC 3.4.17.14]
- RKAS3_10020: two-component sensor histidine kinase [K07768; EC 2.7.13.3]

Name of this pathway: Two-component system - Rhodoluna sp. KAS3
KEGG pathway rhok02020
Class: Environmental Information Processing > Signal transduction

Two-component signal transduction systems enable bacteria to sense, respond, and adapt to changes in their environment or in their intracellular state. Each two-component system consists of a sensor protein-histidine kinase (HK) and a response regulator (RR). In the prototypical two-component pathway, the sensor HK phosphorylates its own conserved His residue in response to a signal(s) in the environment. Subsequently, the phosphoryl group of HK is transferred onto a specific Asp residue on the RR. The activated RR can then effect changes in cellular physiology, often by regulating gene expression. Two-component pathways thus often enable cells to sense and respond to stimuli by inducing changes in transcription.
